trans-zeatin biosynthesis

Organism: Chlamydomonas reinhardtii
Source: ChlamyCyc 9.0 (computationally predicted pathway/genome database)

Reaction steps:
1. H+ + prenyl diphosphate + ATP => N6-(Δ2-isopentenyl)-adenosine 5'-triphosphate + diphosphate (EC 2.5.1.112; RXN-4303)
   no enzyme is linked to this step in the database
2. N6-(Δ2-isopentenyl)-adenosine 5'-triphosphate + oxygen + a reduced [NADPH-hemoprotein reductase] => trans-zeatin riboside triphosphate + an oxidized [NADPH-hemoprotein reductase] + H2O (EC 1.14.14; RXN-4304)
   no enzyme is linked to this step in the database
3. trans-zeatin riboside triphosphate + H2O => 2 H+ + trans-zeatin riboside diphosphate + phosphate (RXN-4310)
   no enzyme is linked to this step in the database
4. prenyl diphosphate + ADP => N6-(Δ2-isopentenyl)-adenosine 5'-diphosphate + diphosphate (EC 2.5.1.112; RXN-4305)
   no enzyme is linked to this step in the database
5. N6-(Δ2-isopentenyl)-adenosine 5'-diphosphate + oxygen + a reduced [NADPH-hemoprotein reductase] => trans-zeatin riboside diphosphate + an oxidized [NADPH-hemoprotein reductase] + H2O (EC 1.14.14; RXN-4306)
   no enzyme is linked to this step in the database
6. trans-zeatin riboside diphosphate + H2O => H+ + trans-zeatin riboside monophosphate + phosphate (RXN-4312)
   no enzyme is linked to this step in the database
   follows step 3
7. prenyl diphosphate + AMP => N6-(Δ2-isopentenyl)-adenosine 5'-monophosphate + diphosphate (EC 2.5.1.27; RXN-4307)
   no enzyme is linked to this step in the database
8. N6-(Δ2-isopentenyl)-adenosine 5'-monophosphate + oxygen + a reduced [NADPH-hemoprotein reductase] => trans-zeatin riboside monophosphate + an oxidized [NADPH-hemoprotein reductase] + H2O (EC 1.14.14; RXN-4308)
   no enzyme is linked to this step in the database
9. trans-zeatin riboside monophosphate + H2O => trans-zeatin + D-ribofuranose 5-phosphate (RXN-4314)
   enzyme: trans-zeatin riboside monophosphate phosphoribohydrolase, encoded by Cre01.g039850, Cre07.g340900; evidence: computational
   follows step 6
10. N6-(Δ2-isopentenyl)-adenosine 5'-monophosphate + H2O => D-ribofuranose 5-phosphate + N6-dimethylallyladenine (EC 3.2.2; RXN-4313)
   enzyme: N6-(Δ2-isopentenyl)-adenosine 5'-monophosphate phosphoribohydrolase, encoded by Cre01.g039850, Cre07.g340900; evidence: computational
   follows step 7
11. N6-dimethylallyladenine + H2O + an oxidized unknown electron carrier => trans-zeatin + a reduced unknown electron carrier (RXN-4317)
   no enzyme is linked to this step in the database

Genes (2): Cre01.g039850, Cre07.g340900

Identifier: PWY-2681
Synonyms: trans-cytokinin biosynthesis; AMP-dependent cytokinin biosynthesis
Pathway class: Cytokinin Biosynthesis
Evidence: computational

Summary:
Supporting evidence for this pathway in Chlamydomonas reinhardtii: This pathway is on the list of Common Viridiplantae Pathways (CVP) generated for the COMET project, which includes pathways that are thought to be present in all or most Viridiplantae species including algae. All UPP pathways are automatically imported into databases regardless of Pathologic predictions.

Summary from MetaCyc:

General Background

Cytokinins play important physiological roles in plants, from promotion of cell division, to release of lateral buds from apical dominance or delay of senescence. Although their biological activity, signal transduction and metabolism have long been studied, much remains to be uncovered of their genetics and biosynthesis [PMID 11337393].

The natural cytokinins are adenine derivatives and can be classified by the configuration of their N6-side chain as either isoprenoid or aromatic cytokinins. The most prevalent cytokinins by far are those with an unsaturated isoprenoid side chain, and in particular those with a trans-hydroxylated N6-side chain, such as trans-zeatin and its derivatives.

In terms of biological activity, it would seem that, at least in the plant Arabidopsis thaliana, two cytokinin species: trans-zeatin (tZ) and N6-dimethylallyladenine (iP), are considered to be active forms. By contrast, cis-zeatin (cZ) exhibits only low or no activity in this plant. It has been suggested that cis-zeatin might contribute to the synthesis of trans-zeatin through interconversion by a zeatin cis-trans-isomerase [PMID 12231873]. The biosynthesis of cis-zeatin is described in cis-zeatin biosynthesis.

Multiple routes have been proposed for the biosynthesis of trans-zeatin. One pathway is described here. A second, tRNA pathway has been proposed based on the discovery that some tRNA molecules contain an isopentenyl adenosine (iPA) residue at the site adjacent to the anticodon [PMID 402938]. The modification is catalyzed by an enzyme that has been identified in various organisms including Escherichia coli [PMID 4346747], Saccharomyces cerevisiae [PMID 4311031], Lactobacillus acidophilus [PMID 809333], Homo sapiens [PMID 11111046] and Zea mays [PMID 342386]. 

About This Pathway

The pathway thought to produce the majority of de novo cytokinins utilizes prenyl diphosphate and AMP, ADP or ATP as substrates, and proceeds via the intermediate N6-(Δ2-isopentenyl)-adenosine 5'-monophosphate. The isopentenyl group of prenyl diphosphate is transferred to the N6 of AMP, ADP or ATP, resulting in the production of N6-(Δ2-isopentenyl)-adenosine 5'-monophosphate, N6-(Δ2-isopentenyl)-adenosine 5'-diphosphate and N6-(Δ2-isopentenyl)-adenosine 5'-triphosphate, respectively. These reactions are catalyzed by a single enzyme, adenylate isopentenyltransferase. In Arabidopsis thaliana seven IPT genes have been identified [PMID 11313355, 11479373, 12734720].

It has been shown that an enzyme encoded by the G-12015 gene removes the phosphoribosyl group from N6-(Δ2-isopentenyl)-adenosine 5'-monophosphate, producing N6-dimethylallyladenine, which can be converted to the active trans-zeatin by a single hydroxylation reaction [PMID 17287810].

In addition, another hydroxylase in known to act on N6-(Δ2-isopentenyl)-adenosine 5'-monophosphate, N6-(Δ2-isopentenyl)-adenosine 5'-diphosphate and N6-(Δ2-isopentenyl)-adenosine 5'-triphosphate, converting them to trans-zeatin ribosides [PMID 15280363]. Following the removal of the phosphate groups from the di- and tri-phosphate forms, the product, trans-zeatin riboside monophosphate, is converted to the active form by the G-12015-encoded phosphoribohydrolase [PMID 17287810].

Two possible sources exist for the prenyl group: the mevalonate pathway (MVA) and the methylerythritol phosphate pathway I (MEP). In Arabidopsis thaliana, the plastidic MEP pathway is at the origin of the trans-zeatin species, whereas the cis-zeatin derivatives use the cytosolic MVA pathway [PMID 14726522].
